S-adenosyl-L-methionine biosynthesis in Robertmurraya kyonggiensis

Class: Amino-acid biosynthesis. Proteins placed by automatic annotation (unreviewed entries).

Sub-pathway: S-adenosyl-L-methionine from L-methionine
Step 1 of 1: methionine adenosyltransferase (EC 2.5.1.6). Genes: metK (FA727_17390, A0A4U1D149), metK (FA727_14810, A0A4U1D3C3)
  L-methionine + ATP + H2O = S-adenosyl-L-methionine + phosphate + diphosphate [RHEA:21080]
